Thymidylate biosynthesis in Actinacidiphila bryophytorum DS3

Genome GCF_024927965.1 (Actinomycetota); 4 of 7 orthologous groups present.

- Dcd, dCTP deaminase (COG0717; EC 3.5.4.13): NYE86_RS34130 (WP_031520058.1, 191 aa)
  dCTP + H2O + H(+) = dUTP + NH4(+)
- Dut, dUTP pyrophosphatase (dUTPase) (COG0756; EC 3.6.1.23): NYE86_RS25455 (WP_259441005.1, 174 aa)
  dUTP + H2O = dUMP + diphosphate + H(+)
- ThyX, Thymidylate synthase, FAD-dependent (COG1351; EC 2.1.1.148): NYE86_RS26245 (WP_259441134.1, 252 aa)
  dUMP + (6R)-5,10-methylene-5,6,7,8-tetrahydrofolate + NADPH + H(+) = dTMP + (6S)-5,6,7,8-tetrahydrofolate + NADP(+)
- Tmk, Thymidylate kinase (COG0125; EC 2.7.4.9): NYE86_RS07820 (WP_259438108.1, 220 aa), NYE86_RS21210 (WP_259440295.1, 211 aa), NYE86_RS33760 (WP_259442271.1, 1002 aa)
  dTMP + ATP = dTDP + ADP
Not found in this genome: NrdD (COG1328), Dut2 (COG4508), ThyA (COG0207)
